Valine, leucine and isoleucine biosynthesis - Corynebacterium canis
KEGG pathway ccaw00290
Organism: Corynebacterium canis (Prokaryotes > Bacteria > Actinomycetota > Corynebacterium)
Projected from a reference pathway through KEGG orthologs, so not all of it need apply to this organism.
Class: Metabolism > Amino acid metabolism

[Valine/isoleucine biosynthesis, pyruvate => valine / 2-oxobutanoate => isoleucine (module M00019, complete in this genome)]
1. Pyruvate => (S)-2-Acetolactate. (S)-2-Acetolactate + CO2 <=> 2 Pyruvate (R00226, EC 2.2.1.6). Catalysed by acetolactate synthase I/II/III large subunit: ilvB (CCANI_06025); acetolactate synthase I/III small subunit: ilvH (CCANI_06030).
2. (S)-2-Acetolactate <=> 3-Hydroxy-3-methyl-2-oxobutanoic acid (R05071, EC 1.1.1.86). Catalysed by ketol-acid reductoisomerase: ilvC1 (CCANI_06035).
3. 3-Hydroxy-3-methyl-2-oxobutanoic acid <=> (R)-2,3-Dihydroxy-3-methylbutanoate. (R)-2,3-Dihydroxy-3-methylbutanoate + NADP+ <=> 3-Hydroxy-3-methyl-2-oxobutanoic acid + NADPH + H+ (R04440, EC 1.1.1.86). Catalysed by ketol-acid reductoisomerase: ilvC1.
- Alternative to steps 2-3: (S)-2-Acetolactate => (R)-2,3-Dihydroxy-3-methylbutanoate. (R)-2,3-Dihydroxy-3-methylbutanoate + NADP+ <=> (S)-2-Acetolactate + NADPH + H+ (R04439, EC 1.1.1.86). Catalysed by ketol-acid reductoisomerase: ilvC1.
4. (R)-2,3-Dihydroxy-3-methylbutanoate => 3-Methyl-2-oxobutanoic acid. (R)-2,3-Dihydroxy-3-methylbutanoate <=> 3-Methyl-2-oxobutanoic acid + H2O (R04441, EC 4.2.1.9). Catalysed by dihydroxy-acid dehydratase: ilvD (CCANI_06010).
5. 3-Methyl-2-oxobutanoic acid => L-Valine. L-Valine + 2-Oxoglutarate <=> 3-Methyl-2-oxobutanoic acid + L-Glutamate (R01214, EC 2.6.1.42). Catalysed by branched-chain amino acid aminotransferase: ilvE (CCANI_09880).
6. New starting compound: 2-Oxobutanoate => (S)-2-Aceto-2-hydroxybutanoate. Pyruvate + 2-Oxobutanoate <=> (S)-2-Aceto-2-hydroxybutanoate + CO2 (R08648, EC 2.2.1.6). Catalysed by acetolactate synthase I/II/III large subunit: ilvB; acetolactate synthase I/III small subunit: ilvH.
7. (S)-2-Aceto-2-hydroxybutanoate <=> (R)-3-Hydroxy-3-methyl-2-oxopentanoate (R05069, EC 1.1.1.86). Catalysed by ketol-acid reductoisomerase: ilvC1.
8. (R)-3-Hydroxy-3-methyl-2-oxopentanoate <=> (R)-2,3-Dihydroxy-3-methylpentanoate. (R)-2,3-Dihydroxy-3-methylpentanoate + NADP+ <=> (R)-3-Hydroxy-3-methyl-2-oxopentanoate + NADPH + H+ (R05068, EC 1.1.1.86). Catalysed by ketol-acid reductoisomerase: ilvC1.
9. (R)-2,3-Dihydroxy-3-methylpentanoate => (S)-3-Methyl-2-oxopentanoic acid. (R)-2,3-Dihydroxy-3-methylpentanoate <=> (S)-3-Methyl-2-oxopentanoic acid + H2O (R05070, EC 4.2.1.9). Catalysed by dihydroxy-acid dehydratase: ilvD.
10. (S)-3-Methyl-2-oxopentanoic acid => L-Isoleucine. L-Isoleucine + 2-Oxoglutarate <=> (S)-3-Methyl-2-oxopentanoic acid + L-Glutamate (R02199, EC 2.6.1.42). Catalysed by branched-chain amino acid aminotransferase: ilvE.

[Leucine biosynthesis, 2-oxoisovalerate => 2-oxoisocaproate (module M00432, complete in this genome)]
1. 3-Methyl-2-oxobutanoic acid + Acetyl-CoA => alpha-Isopropylmalate. alpha-Isopropylmalate + CoA <=> Acetyl-CoA + 3-Methyl-2-oxobutanoic acid + H2O (R01213, EC 2.3.3.13). Catalysed by 2-isopropylmalate synthase: leuA (CCANI_00615).
2. alpha-Isopropylmalate <=> (2R,3S)-3-Isopropylmalate. alpha-Isopropylmalate <=> 2-Isopropylmaleate + H2O (R03968, EC 4.2.1.33). Catalysed by 3-isopropylmalate/(R)-2-methylmalate dehydratase large subunit: leuC (CCANI_06220); 3-isopropylmalate/(R)-2-methylmalate dehydratase small subunit: leuD (CCANI_06225). Then: (2R,3S)-3-Isopropylmalate <=> 2-Isopropylmaleate + H2O (R04001, EC 4.2.1.33). Catalysed by 3-isopropylmalate/(R)-2-methylmalate dehydratase large subunit: leuC; 3-isopropylmalate/(R)-2-methylmalate dehydratase small subunit: leuD.
3. (2R,3S)-3-Isopropylmalate => 4-Methyl-2-oxopentanoate. (2R,3S)-3-Isopropylmalate + NAD+ <=> (2S)-2-Isopropyl-3-oxosuccinate + NADH + H+ (R04426, EC 1.1.1.85). Catalysed by 3-isopropylmalate dehydrogenase: leuB (CCANI_06100). Then: 4-Methyl-2-oxopentanoate + CO2 <=> (2S)-2-Isopropyl-3-oxosuccinate (R01652). Non-enzymatic.

[Isoleucine biosynthesis, pyruvate => 2-oxobutanoate (module M00535, partly present)]
1. Pyruvate => (R)-2-Methylmalate. Reaction R07399. No gene is listed for this step.
2. (R)-2-Methylmalate => 2-Methylmaleate. (R)-2-Methylmalate <=> 2-Methylmaleate + H2O (R03896, EC 4.2.1.35). Catalysed by 3-isopropylmalate/(R)-2-methylmalate dehydratase large subunit: leuC; 3-isopropylmalate/(R)-2-methylmalate dehydratase small subunit: leuD.
3. 2-Methylmaleate => D-erythro-3-Methylmalate. 2-Methylmaleate + H2O <=> D-erythro-3-Methylmalate (R03898, EC 4.2.1.35). Catalysed by 3-isopropylmalate/(R)-2-methylmalate dehydratase large subunit: leuC; 3-isopropylmalate/(R)-2-methylmalate dehydratase small subunit: leuD.
4. D-erythro-3-Methylmalate => 2-Oxobutanoate. 2-Oxobutanoate + CO2 + NADH + H+ <=> D-erythro-3-Methylmalate + NAD+ (R00994, EC 1.1.1.85). Catalysed by 3-isopropylmalate dehydrogenase: leuB.

[Further reactions]
- L-Threonine => 2-Oxobutanoate. L-Threonine <=> 2-Oxobutanoate + Ammonia (R00996, EC 4.3.1.19). Catalysed by threonine dehydratase: ilvA (CCANI_09445).
- 3-Methyl-2-oxobutanoic acid <=> L-Valine. L-Valine + Pyruvate <=> 3-Methyl-2-oxobutanoic acid + L-Alanine (R01215, EC 2.6.1.66). Catalysed by alanine-synthesizing transaminase: alaA (CCANI_12895).
- L-Leucine <=> 4-Methyl-2-oxopentanoate. L-Leucine + 2-Oxoglutarate <=> 4-Methyl-2-oxopentanoate + L-Glutamate (R01090, EC 2.6.1.42). Catalysed by branched-chain amino acid aminotransferase: ilvE.

[Modules complete in this genome]
- Valine/isoleucine biosynthesis, pyruvate => valine / 2-oxobutanoate => isoleucine (M00019)
- Isoleucine biosynthesis, threonine => 2-oxobutanoate => isoleucine (M00570)
- Leucine biosynthesis, 2-oxoisovalerate => 2-oxoisocaproate (M00432)
